pyridine nucleotide cycling (plants)

Organism: Populus trichocarpa
Source: PoplarCyc Gramene table (computationally predicted pathway/genome database)

Reaction steps:
1. nicotinate + 5-phospho-α-D-ribose 1-diphosphate + ATP + H2O => β-nicotinate D-ribonucleotide + diphosphate + ADP + phosphate (EC 6.3.4.21; NICOTINATEPRIBOSYLTRANS-RXN)
   enzyme: nicotinate phosphoribosyltransferase, encoded by GDPS-50969, GDPS-49597
   follows step 11, 2
2. β-nicotinate D-ribonucleotide + H2O => D-ribofuranose 5-phosphate + nicotinate + H+ (EC 3.2.2; RXN-8444)
   no enzyme is linked to this step in the database
   follows step 4
3. H+ + nicotinate + D-ribulose 1-phosphate => β-D-ribosylnicotinate + phosphate (EC 2.4.2; RXN-8442)
   no enzyme is linked to this step in the database
   follows step 11
4. β-D-ribosylnicotinate + ATP => H+ + β-nicotinate D-ribonucleotide + ADP (EC 2.7.1.173; RXN-8443)
   no enzyme is linked to this step in the database
5. β-nicotinate D-ribonucleotide + ATP + H+ => nicotinate adenine dinucleotide + diphosphate (EC 2.7.7.18; NICONUCADENYLYLTRAN-RXN)
   enzyme: nicotinate-nucleotide adenylyltransferase, encoded by GDPS-45472, GDPS-45637
   follows step 1
6. ATP + nicotinate adenine dinucleotide + L-glutamine + H2O => H+ + L-glutamate + AMP + diphosphate + NAD+ (EC 6.3.5.1; NAD-SYNTH-GLN-RXN)
   enzyme: NAD+ synthase (glutamine-hydrolysing), encoded by GDPS-50430, GDPS-48024
7. β-nicotinamide D-ribonucleotide + H2O => 1-(β-D ribofuranosyl)nicotinamide + phosphate (EC 3.1.3.5; RXN-5841)
   enzyme: 5'-nucleotidase, encoded by GDPS-51301, GDPS-51250, GDPS-46091, GDPS-49494, GDPS-48224, GDPS-52772, GDPS-50648, GDPS-49977, GDPS-52773, GDPS-53458, GDPS-51518, GDPS-46088, GDPS-48134
   follows step 8
8. NAD+ + H2O => AMP + β-nicotinamide D-ribonucleotide + 2 H+ (EC 3.6.1.22; NADPYROPHOSPHAT-RXN; location: periplasm (sensu Gram-negative Bacteria), cytosol)
   enzyme: NAD+ diphosphatase, encoded by GDPS-52431, GDPS-47721, GDPS-51103, GDPS-46995, GDPS-52659, GDPS-47725, GDPS-48877, GDPS-47722, GDPS-47736, GDPS-51327, GDPS-51437, GDPS-49501, GDPS-49604, GDPS-50312, GDPS-47798, GDPS-50925, GDPS-47719, GDPS-50311, GDPS-53829, GDPS-47724, GDPS-52174, GDPS-45776, GDPS-45530, GDPS-47723, GDPS-49519, GDPS-53846, GDPS-47318, GDPS-47720, GDPS-48763, GDPS-52658
   follows step 6
9. β-nicotinamide D-ribonucleotide + H2O => D-ribofuranose 5-phosphate + nicotinamide + H+ (EC 3.2.2.14, 3.2.2.6; NMNNUCLEOSID-RXN)
   no enzyme is linked to this step in the database
10. 1-(β-D ribofuranosyl)nicotinamide + H2O => D-ribofuranose + nicotinamide + H+ (EC 3.2.2.3; RXN-8441)
   no enzyme is linked to this step in the database
   follows step 7
11. nicotinamide + H2O => ammonium + nicotinate (EC 3.5.1.19; NICOTINAMID-RXN)
   no enzyme is linked to this step in the database
   follows step 9

Genes (49): GDPS-50969, GDPS-49597, GDPS-45472, GDPS-45637, GDPS-50430, GDPS-48024, GDPS-51301, GDPS-51250, GDPS-46091, GDPS-49494, GDPS-48224, GDPS-52772, GDPS-50648, GDPS-49977, GDPS-52773, GDPS-53458, GDPS-51518, GDPS-46088, GDPS-48134, GDPS-52431, GDPS-47721, GDPS-51103, GDPS-46995, GDPS-52659, GDPS-47725, GDPS-48877, GDPS-47722, GDPS-47736, GDPS-51327, GDPS-51437, GDPS-49501, GDPS-49604, GDPS-50312, GDPS-47798, GDPS-50925, GDPS-47719, GDPS-50311, GDPS-53829, GDPS-47724, GDPS-52174, GDPS-45776, GDPS-45530, GDPS-47723, GDPS-49519, GDPS-53846, GDPS-47318, GDPS-47720, GDPS-48763, GDPS-52658

Identifier: PWY-5381
Pathway class: NAD Metabolism
Linked pathways: β-nicotinate D-ribonucleotide -> NAD biosynthesis I (from aspartate)
Evidence in the reference record: computational

Summary (from the reference record of this pathway):
General background: The pyridine nucleotide NAD and NADP are ubiquitous coenzymes that may have impact on virtually every metabolic pathway in the cell [PMID 16714307]. The biosynthesis of NAD in plants is realized via two major routes the de novo synthesis of NAD (see NAD biosynthesis I (from aspartate)) and the pyridine nucleotide cycle (this pathway). The name of the latter was coined to summarize the various routes of degradation and salvage of pyridine compounds [PMID 4306794]. In dependence on the plant species investigated the pyridine nucleotide cycle may involve a varying number of steps emphasizing the flexibility of this pathway in response to organism-specific and/or environmental conditions [PMID 15837705]. The pyridine nucleotide cycling pathway ensures the homeostatic replenishment of NAD when the coenzyme has been involved in NAD consuming reactions. The pathway is fairly similar to the bacterial variant (NAD salvage pathway I) with the exception that some enzymes, e.g. NMN amidohydrolase, NAD synthase (NH3-dependent) have not been identified in plants, and that plants are capable of by-passing enzymes under certain conditions, hence conferring a broader adaptability [PMID 16714307]. About the pathway: The anaplerotic enzyme of the pyridine nucleotide cycle is quinolinic acid phosphoribosyltransferase (QPRtase) (NAD biosynthesis I (from aspartate)) forming nicotinate mononucleotide (NaMN) which may be considered as the start compound of this cycle [PMID 11198422]. From there two different routes can be taken to produce nicotinate, an important intermediate that gives rise to several secondary metabolites, e.g. trigonelline. The enzyme catalyzing the direct conversion to nicotinate, i.e. NaMN nucleosidase (synonym NaMN glycohydrolase - NaMN-Ghase) has been partially purified from tobacco. The other route comprises several enzymatic steps that include the formation of the main intermediates nicotinate adenine dinucleotide (NaAD), NAD, nicotinamide mononucleotide (NMN) and nicotinamide. The enzyme that catalyzes the final step of the formation of nicotinate from nicotinamide, i.e. nicotinamidase has been identified in several plants [PMID 13790768] [PMID 15837705] indicating the main stream of this pathway. The reverse reaction catalyzed by nicotinamide phosphoribosyltransferase (NPRT) has not been detected in plants [PMID 15837705]. The final step closing the cycle by converting nicotinate to nicotinate mononucleotide (NaMN) is catalyzed by nicotinic acid phosphoribosyltransferase (Na-PRtase) [PMID 16658750]. This enzyme expressed a high affinity towards nicotinate but did not accept nicotinamide as its counterpart enzyme in animals. The pathway displays two additional routes that can be taken to form either nicotinamide from NMN or nicotinate mononucleotide (NaMN) from nicotinate. Both form the nucleotide riboside intermediates that are catabolized by 5'-nucleotidase and NMN nucleosidase (via NMN riboside) and nucleoside phosphorylase and nicotinate ribose kinase (via nicotinate riboside), respectively. Some of those activities and the nucleoside ribosides have been found in plants [PMID 16714307] [PMID 15837705] [PMID 6295388] but the enzymes remain to be further characterized.
